phytyl diphosphate biosynthesis

Organism: Musa balbisiana
Source: MbalbisianaCyc enzyme list, placed on PMN pathways by enzyme name (computationally predicted pathway/genome database)

Identifier: PWY-5063
Synonyms: phytyl pyrophosphate biosynthesis; phytyl-PP biosynthesis
Pathway class: Phytyl Diphosphate Biosynthesis
Part of: superpathway of phylloquinol biosynthesis
Linked pathways: phytyl diphosphate -> chlorophyll a biosynthesis I -> vitamin E biosynthesis (tocopherols) -> phylloquinol biosynthesis
Evidence in the reference record: author statement, computational
References: PMID 15568974

Summary (from the reference record of this pathway):
General information: The phytyl chain is an essential component in the structure of the diverse group of prenyllipids such as chlorophylls, tocopherols and phylloquinone [PMID 9492312]. The phytyl chain allows for the insertion of those compounds into the hydrophobic core of membranes such as the plastid membrane of chloroplasts and etioplasts. Two date, in the case of the formation of chlorophylls, two pathways of prenylation have been considered: a) the first concerns the prenylation of chlorophyllide a with geranylgeranyl diphosphate (GGPP) to form geranylgeranyl-chlorophyllide a, this latter being then converted through several successive steps of reduction to form chlorophyll a (see chlorophyll a biosynthesis II), and b) the second first converts geranylgeranyl diphosphate to phytyl diphosphate (phyPP, this pathway), this latter compound being prenylated to chlorophyllide a to form chlorophyll a. The former route was detected in plant etioplasts [PMID 7408876], whilst the second was reported in chloroplasts (where tocopherol [PMID 7447462] and phylloquinone [PMID 7274213] also appear to be using route of prenylation using preformed phyPP). Enzyme information: In Arabidopsis thaliana a multifunctional enzyme was shown to be able to catalyze the multiple reduction steps in both routes: GGPP to phyPP as well as GG-chlorophyllide a to chlorophyll a [PMID 9492312].

Reaction steps:
1. geranylgeranyl diphosphate + NADPH + H+ => dihydrogeranylgeranyl diphosphate + NADP+ (EC 1.3.1; RXN-7658)
   enzyme: geranylgeranyl diphosphate reductase, encoded by ITC1587_BCHR6_G18102, ITC1587_BCHR8_G24154
2. dihydrogeranylgeranyl diphosphate + NADPH + H+ => tetrahydrogeranylgeranyl diphosphate + NADP+ (EC 1.3.1; RXN-7659)
   enzyme: dihydrogeranylgeranyl diphosphate reductase, encoded by ITC1587_BCHR6_G18102, ITC1587_BCHR8_G24154
3. tetrahydrogeranylgeranyl diphosphate + NADPH + H+ => phytyl diphosphate + NADP+ (EC 1.3.1; RXN-7660)
   enzyme: tetrahydrogeranylgeranyl diphosphate reductase, encoded by ITC1587_BCHR6_G18102, ITC1587_BCHR8_G24154

Genes (2): ITC1587_BCHR6_G18102, ITC1587_BCHR8_G24154
